Organism: Elaeis guineensis
Source: MapMan bin assignment (PLAZA 5.0)

Genes assigned to this bin (1):
- p5.00_sc00051_p0117

MapMan bin: RNA biosynthesis > RNA polymerase II-dependent transcription > transcription elongation > ELONGATOR transcription elongation complex > associated regulatory component DRL1
Identifier: 15.3.5.2.7
Parent bin: RNA biosynthesis > RNA polymerase II-dependent transcription > transcription elongation > ELONGATOR transcription elongation complex
